One subsystem of EMBL GEMs Mycobacterium tusciae DSM 44153, a genome-scale metabolic model of Mycobacterium tusciae DSM 44153: 12 reactions and 5 genes.
The model file names no subsystems; reactions are grouped by the subsystem or pathway that their identifiers have in BiGG, VMH, KEGG or MetaCyc, so a group may be only a fragment of its pathway.

1. Aldehyde dehydrogenase  propanal  NAD
   H2O + NAD+ + Propanal → 2 H+ + NADH + Propionate (n-C3:0)  (cytosol)
   Genes: WP_083125522.1

2. Aldehyde dehydrogenase  aminoacetaldehyde  NAD
   H2O + NAD+ + Aminoacetaldehyde → Glycine + H+ + NADH  (cytosol)
   Genes: WP_083125522.1

3. Aldehyde dehydrogenase  hexanal  NAD, EC 1.2.1.3, 1.2.1.36, 1.2.1.48
   H2O + NAD+ + Hexanal → 2 H+ + Hexanoate (n-C6:0) + NADH  (cytosol)
   Genes: WP_083125522.1

4. Glucarate dehydratase, EC 4.2.1.40
   D-Glucarate → H2O + 5 Dehydro 4 deoxy D glucarate  (cytosol)
   Genes: WP_083127994.1

5. 5 dehydro 4 deoxyglucarate aldolase, EC 4.1.2.20
   5 Dehydro 4 deoxy D glucarate → Pyruvate + 2 Hydroxy 3 oxopropanoate  (cytosol)

6. 2 hydroxy 3 oxopropionate reductase  NAD, EC 1.1.1, 1.1.1.60
   (R)-Glycerate + NAD+ ⇌ H+ + NADH + 2 Hydroxy 3 oxopropanoate  (cytosol)

7. Glyoxalate carboligase, EC 4.1.1.47
   2 Glyoxylate + H+ → CO2 + 2 Hydroxy 3 oxopropanoate  (cytosol)
   Genes: WP_083126446.1

8. Inositol catabolic reactions  lumped
   ATP + 2-Inosose → ADP + Dihydroxyacetone phosphate + 2 H+ + Malonate semialdehyde  (cytosol)

9. Methyl cis aconitase
   2-Methylcitrate ⇌ Methylisocitrate  (cytosol)

10. Maltodextrin glucosidase  dextrin
   2 H2O + Dextrin → 2 D-Glucose  (cytosol)
   Genes: WP_083126549.1

11. B phosphoglucomutase, EC 5.4.2.6
   Beta D glucose 6 phosphate ⇌ Beta D Glucose 1 phosphate  (cytosol)

12. Tartrate decarboxylase, EC 4.1.1.73
   H+ + L-tartrate → CO2 + (R)-Glycerate  (cytosol)
   Genes: WP_083124394.1

Genes: WP_083125522.1, WP_083127994.1, WP_083126446.1, WP_083126549.1, WP_083124394.1

Subsystem: Carbohydrates and related molecules